NAD Metabolism in Amphibacillus marinus CGMCC 1 10434
Subsystem of EMBL GEMs Amphibacillus marinus CGMCC 1 10434, a genome-scale metabolic model of Amphibacillus marinus CGMCC 1 10434. It holds 5 reactions and 4 genes.
The model file names no subsystems; reactions are grouped by the subsystem or pathway that their identifiers have in BiGG, VMH, KEGG or MetaCyc, so a group may be only a fragment of its pathway.

1. Nicotinate-mononucleotide adenylyltransferase, EC 6.3.5.1
   ATP + Deamino-NAD+ + L-Glutamine + H2O => AMP + L-Glutamate + H+ + NAD+ + Diphosphate  (cytosol)
   Genes: WP_091497613.1

2. Nicotinamide ribonucleotide phosphohydrolase, EC 3.1.3.5
   H2O + NMN => Phosphate + N Ribosylnicotinamide C11H15N2O5  (cytosol)
   Genes: WP_091499490.1

3. Purine nucleoside phosphorylase, EC 2.4.2.1
   Phosphate + N Ribosylnicotinamide C11H15N2O5 <=> H+ + Nicotinamide + Alpha-D-Ribose 1-phosphate  (cytosol)
   Genes: WP_091495441.1 or WP_091499528.1

4. Nucleotide phosphatase, EC 2.4.2.1
   H+ + Nicotinate + Alpha-D-Ribose 1-phosphate => Phosphate + Nicotinate D-ribonucleoside  (cytosol)

5. Nicotinate D-ribonucleotide synthase (ATP), EC 2.7.1.173
   ATP + Nicotinate D-ribonucleoside => ADP + H+ + Nicotinate D-ribonucleotide  (cytosol)
   Genes: WP_091499490.1